Carbohydrate metabolism

Organism: Triticum urartu
Source: Plant Reactome R-TUR-2883407; GO: carbohydrate metabolic process (GO:0005975)

Inferred computationally, by protein orthology, from the curated rice pathway; names of forms and residue numbers follow that pathway's proteins.

Part of: Metabolism and regulation
Contains the pathways:
- CMP-KDO biosynthesis II (from D-arabinose 5-phosphate)
- Cytosolic glycolysis
- Plastid glycolysis
- Calvin cycle
- Dolichyl-diphosphooligosaccharide biosynthesis
- Stachyose biosynthesis
- Cellulose biosynthesis
- Starch biosynthesis
- Sucrose biosynthesis
- GDP-D-rhamnose biosynthesis
- GDP-L-fucose biosynthesis I (from GDP-D-mannose)
- GDP-mannose metabolism
- Peptidoglycan biosynthesis I
- UDP-D-glucuronate biosynthesis (from myo-inositol)
- UDP-D-xylose biosynthesis
- UDP-L-arabinose biosynthesis and transport
- UDP-D-apiose biosynthesis
- Fructan biosynthesis
- Galactose degradation II
- Glycerol degradation I
- Mannose degradation
- Trehalose biosynthesis I
- Trehalose degradation II
- Xylan biosynthesis
- Xyloglucan biosynthesis
- Xylogalacturonan biosynthesis
- Xylose degradation

Participating genes (sub-pathways included) (144): CKS, DBE1, EMB2729, GALK, HCEF1, IRX1, IRX3, ISA1, LDA, LOC125506719, LOC125508155, LOC125508274, LOC125508376, LOC125508608, LOC125508666, LOC125508947, LOC125509089, LOC125509889, LOC125509921, LOC125509979, LOC125510368, LOC125511949, LOC125512517, LOC125512645, LOC125513172, LOC125513472, LOC125513686, LOC125513705, LOC125513874, LOC125514116, LOC125514636, LOC125515535, LOC125515846, LOC125515947, LOC125516743, LOC125517171, LOC125517439, LOC125517954, LOC125518000, LOC125518526, LOC125519761, LOC125519855, LOC125520154, LOC125520345, LOC125520450, LOC125520467, LOC125520471, LOC125520506, LOC125520637, LOC125522088, LOC125522385, LOC125522386, LOC125522523, LOC125524718, LOC125524826, LOC125525375, LOC125525763, LOC125525894, LOC125526702, LOC125528761, LOC125529622, LOC125530593, LOC125534808, LOC125535204, LOC125535361, LOC125535424, LOC125535616, LOC125535751, LOC125535799, LOC125535849, LOC125536240, LOC125536293, LOC125536816, LOC125536958, LOC125538390, LOC125539071, LOC125539190, LOC125539442, LOC125539714, LOC125539847, LOC125539941, LOC125542318, LOC125542329, LOC125542399, LOC125543128, LOC125544371, LOC125545060, LOC125545328, LOC125545476, LOC125545478, LOC125546071, LOC125546288, LOC125548812, LOC125550164, LOC125551052, LOC125551387, LOC125551594, LOC125551720, LOC125552125, LOC125552130, LOC125552283, LOC125552409, LOC125554451, MURE, NHO1, PGI1, PGSIP3, PMM, PRK, RBCS, RPE, SPS3F, SS4, TIM, TRE1, TuG1812G0100000743.01, TuG1812G0200000083.01, TuG1812G0200000147.01, TuG1812G0200000922.01, TuG1812G0200001323.01, TuG1812G0200003211.01, TuG1812G0200005168.01, TuG1812G0300000455.01, TuG1812G0400002227.01, TuG1812G0400003327.01, TuG1812G0500000444.01, TuG1812G0500002695.01, TuG1812G0500003962.01, TuG1812G0500005680.01, TuG1812G0600001572.01, TuG1812G0600003175.01, TuG1812G0600003430.01, TuG1812G0700001805.01, TuG1812G0700001806.01, TuG1812S0000151700.01, TuG1812S0000203700.01, TuG1812S0002169900.01, TuG1812S0002252400.01, TuG1812S0002671500.01, TuG1812S0003125900.01, TuG1812S0003369300.01, TuG1812S0003506900.01, USP, XK-2